Oocyte meiosis - Falco rusticolus (gyrfalcon)
KEGG pathway frs04114
Organism: Falco rusticolus (gyrfalcon) (Eukaryotes > Animals > Birds > Falconiformes)
The steps and any description are KEGG's general ones. This genome's genes are matched to them by orthology.
Only part of this genome's gene assignments is listed here.
Class: Cellular Processes > Cell growth and death

Interactions and regulation (reference wiring, genes placed by orthology):
Key: -> activation, -| inhibition, => induced expression, =| repressed expression, --- binding, -+- dissociation, ..> indirect effect, -/- lost interaction, ... state change.
INS -> IGF1R
IGF1 -> IGF1R
Progesterone is linked to PGR and AR (relation type not given)
PLK1 -> CPEB2 group (CPEB2, CPEB1, CPEB4, CPEB3) (phosphorylation)
MOS -> MAP2K1 (phosphorylation)
MAP2K1 -> MAPK1 (phosphorylation)
MAPK1 -> RPS6KA3 group (RPS6KA3, RPS6KA1, RPS6KA2, RPS6KA6) (phosphorylation)
CALM1 group (CALM1, CALML4, CALM2, 119148871 [CALM]) -> PPP3CC group (PPP3CC, PPP3CA, PPP3CB, PPP3R1); CAMK2B group (CAMK2B, CAMK2D, CAMK2A, CAMK2G)
PPP3CC group -> the complex of ANAPC1 group (ANAPC1, CDC27, ANAPC5, CDC16, ANAPC7, ANAPC10, ANAPC11, CDC26, ANAPC13, ANAPC15, ANAPC16, 119153873 [APC2]) + CDC20 (dephosphorylation)
MAD2L1 -| ANAPC1 group (phosphorylation)
CCNE2/CCNE1 -| ANAPC1 group (phosphorylation)
the complex of ANAPC1 group + CDC20 -| CCNB2 (ubiquitination)
the complex of CDK1 + CCNB2 -> SLK; CPEB2 group (phosphorylation)
SLK -> PLK1 (phosphorylation)
the complex of ANAPC1 group + CDC20 -| CCNB2 (ubiquitination)
SGO1 --- the complex of PPP2R5C group (PPP2R5C, PPP2R5E, PPP2R5A, PPP2R5D) + PPP2CB/PPP2CA

Genes:
CDK1 (119153706): cyclin-dependent kinase 1 [K02087; EC 2.7.11.22, 2.7.11.23]
119148871: calmodulin [K02183]
CALM1 (119150792): calmodulin [K02183]
CALML4 (119151709): calmodulin [K02183]
CALM2 (119155941): calmodulin [K02183]
ESPL1 (119159128): separase [K02365; EC 3.4.22.49]
MAD2L1 (119151090): mitotic spindle assembly checkpoint protein MAD2 [K02537]
CPEB2 (119146597): cytoplasmic polyadenylation element-binding protein [K02602]
CPEB1 (119151730): cytoplasmic polyadenylation element-binding protein [K02602]
CPEB4 (119153013): cytoplasmic polyadenylation element-binding protein [K02602]
CPEB3 (119153714): cytoplasmic polyadenylation element-binding protein [K02602]
SKP1 (119151991): S-phase kinase-associated protein 1 [K03094]
CUL1 (119147479): cullin 1 [K03347]
ANAPC1 (119156059): anaphase-promoting complex subunit 1 [K03348]
119153873: anaphase-promoting complex subunit 2-like [K03349]
CDC27 (119158806): anaphase-promoting complex subunit 3 [K03350]
ANAPC5 (119142470): anaphase-promoting complex subunit 5 [K03352]
CDC16 (119143194): anaphase-promoting complex subunit 6 [K03353]
ANAPC7 (119142463): anaphase-promoting complex subunit 7 [K03354]
ANAPC10 (119152075): anaphase-promoting complex subunit 10 [K03357]
ANAPC11 (119154840): anaphase-promoting complex subunit 11 [K03358]
CDC26 (119153571): anaphase-promoting complex subunit 12 [K03359]
FBXW11 (119152131): F-box and WD-40 domain protein 1/11 [K03362]
BTRC (119153300): F-box and WD-40 domain protein 1/11 [K03362]
CDC20 (119155460): cell division cycle 20, cofactor of APC complex [K03363]
RBX1 (119149464): E3 ubiquitin-protein ligase RBX1 [K03868; EC 2.3.2.32]
PRKACB (119155347): protein kinase A [K04345; EC 2.7.11.11]
PPP3CC (119140375): serine/threonine-protein phosphatase 2B catalytic subunit [K04348; EC 3.1.3.16]
PPP3CA (119144591): serine/threonine-protein phosphatase 2B catalytic subunit [K04348; EC 3.1.3.16]
PPP3CB (119153626): serine/threonine-protein phosphatase 2B catalytic subunit [K04348; EC 3.1.3.16]
MOS (119144943): proto-oncogene serine/threonine-protein kinase mos [K04367; EC 2.7.11.1]
MAP2K1 (119151378): mitogen-activated protein kinase kinase 1 [K04368; EC 2.7.12.2]
MAPK1 (119142490): mitogen-activated protein kinase 1/3 [K04371; EC 2.7.11.24]
RPS6KA3 (119143200): ribosomal protein S6 kinase alpha-1/2/3/6 [K04373; EC 2.7.11.1]
RPS6KA1 (119144756): ribosomal protein S6 kinase alpha-1/2/3/6 [K04373; EC 2.7.11.1]
RPS6KA2 (119150042): ribosomal protein S6 kinase alpha-1/2/3/6 [K04373; EC 2.7.11.1]
RPS6KA6 (119157268): ribosomal protein S6 kinase alpha-1/2/3/6 [K04373; EC 2.7.11.1]
PPP2CB (119150396): serine/threonine-protein phosphatase 2A catalytic subunit [K04382; EC 3.1.3.16]
PPP2CA (119152303): serine/threonine-protein phosphatase 2A catalytic subunit [K04382; EC 3.1.3.16]
MAPK12 (119149140): p38 MAP kinase [K04441; EC 2.7.11.24]
MAPK13 (119158499): p38 MAP kinase [K04441; EC 2.7.11.24]
MAPK14 (119158500): p38 MAP kinase [K04441; EC 2.7.11.24]
CAMK2B (119140441): calcium/calmodulin-dependent protein kinase (CaM kinase) II [K04515; EC 2.7.11.17]
CAMK2D (119150850): calcium/calmodulin-dependent protein kinase (CaM kinase) II [K04515; EC 2.7.11.17]
CAMK2A (119152810): calcium/calmodulin-dependent protein kinase (CaM kinase) II [K04515; EC 2.7.11.17]
CAMK2G (119154122): calcium/calmodulin-dependent protein kinase (CaM kinase) II [K04515; EC 2.7.11.17]
INS (119154205): insulin [K04526]
ITPR1 (119147379): inositol 1,4,5-triphosphate receptor type 1 [K04958]
ITPR2 (119148025): inositol 1,4,5-triphosphate receptor type 2 [K04959]
IGF1R (119150707): insulin-like growth factor 1 receptor [K05087; EC 2.7.10.1]
IGF1 (119148611): insulin-like growth factor 1 [K05459]
PPP3R1 (119150393): serine/threonine-protein phosphatase 2B regulatory subunit [K06268]
PPP1CC (119142501): serine/threonine-protein phosphatase PP1 catalytic subunit [K06269; EC 3.1.3.16]
PPP1CA (119154918): serine/threonine-protein phosphatase PP1 catalytic subunit [K06269; EC 3.1.3.16]
PPP1CB (119155910): serine/threonine-protein phosphatase PP1 catalytic subunit [K06269; EC 3.1.3.16]
CCNE2 (119144186): G1/S-specific cyclin-E1 [K06626]
CCNE1 (119157948): G1/S-specific cyclin-E1 [K06626]
YWHAE (119141972): 14-3-3 protein epsilon [K06630]
PLK1 (119145937): polo-like kinase 1 [K06631; EC 2.7.11.21]
SMC1B (119148909): structural maintenance of chromosome 1 [K06636]
SMC3 (119153260): structural maintenance of chromosome 3 (chondroitin sulfate proteoglycan 6) [K06669]
ADCY1 (119146946): adenylate cyclase 1 [K08041; EC 4.6.1.1]
ADCY2 (119145176): adenylate cyclase 2 [K08042; EC 4.6.1.1]
ADCY3 (119149532): adenylate cyclase 3 [K08043; EC 4.6.1.1]
ADCY5 (119152092): adenylate cyclase 5 [K08045; EC 4.6.1.1]
119139913: adenylate cyclase 6 [K08046; EC 4.6.1.1]
ADCY7 (119157662): adenylate cyclase 7 [K08047; EC 4.6.1.1]
ADCY8 (119145366): adenylate cyclase 8 [K08048; EC 4.6.1.1]
ADCY9 (119145858): adenylate cyclase 9 [K08049; EC 4.6.1.1]
PGR (119143480): progesterone receptor [K08556]
AR (119157521): androgen receptor [K08557]
SPDYA (119156002): speedy [K08694]
SLK (119153285): STE20-like kinase [K08836; EC 2.7.11.1]
SGO1 (119145969): shugoshin-like 1 [K11580]
PPP2R5C (119150729): serine/threonine-protein phosphatase 2A regulatory subunit B' [K11584]
PPP2R5E (119150991): serine/threonine-protein phosphatase 2A regulatory subunit B' [K11584]
PPP2R5A (119156234): serine/threonine-protein phosphatase 2A regulatory subunit B' [K11584]
PPP2R5D (119156238): serine/threonine-protein phosphatase 2A regulatory subunit B' [K11584]
ANAPC13 (119156717): anaphase-promoting complex subunit 13 [K12456]
YWHAQ (119149749): 14-3-3 protein beta/theta/zeta [K16197]
YWHAB (119154568): 14-3-3 protein beta/theta/zeta [K16197]
YWHAG (119142265): 14-3-3 protein gamma/eta [K16198]
YWHAH (119158196): 14-3-3 protein gamma/eta [K16198]
CCNB2 (119151417): G2/mitotic-specific cyclin-B2 [K21770]
ANAPC15 (119143400): anaphase-promoting complex subunit 15 [K25228]
ANAPC16 (119153352): anaphase-promoting complex subunit 16 [K25229]
